# Lysine degradation - Gordonia phthalatica
KEGG pathway goq00310
Organism: Gordonia phthalatica (Prokaryotes > Bacteria > Actinomycetota > Gordonia)
Projected from a reference pathway through KEGG orthologs, so not all of it need apply to this organism.
Class: Metabolism > Amino acid metabolism

## Reactions
  L-Lysine => 5-Aminopentanamide. L-Lysine + Oxygen <=> 5-Aminopentanamide + CO2 + H2O (R00449, EC 1.13.12.2). Catalysed by lysine 2-monooxygenase: ACH46_10800.
  5-Oxopentanoate <=> Glutarate. 5-Oxopentanoate + NAD+ + H2O <=> Glutarate + NADH + H+ (R02401, EC 1.2.1.20). Catalysed by succinate-semialdehyde dehydrogenase / glutarate-semialdehyde dehydrogenase: ACH46_07325, ACH46_18320, ACH46_00915.
  Glutaryl-CoA => Crotonoyl-CoA. Glutaryl-CoA + Electron-transferring flavoprotein <=> Crotonoyl-CoA + Reduced electron-transferring flavoprotein + CO2 (R02488, EC 1.3.8.6). Catalysed by glutaryl-CoA dehydrogenase: ACH46_01390.
  Crotonoyl-CoA => (S)-3-Hydroxybutanoyl-CoA. (S)-3-Hydroxybutanoyl-CoA <=> Crotonoyl-CoA + H2O (R03026, EC 4.2.1.17). Catalysed by enoyl-CoA hydratase: ACH46_16710, ACH46_05605; 3-hydroxyacyl-CoA dehydrogenase / enoyl-CoA hydratase / 3-hydroxybutyryl-CoA epimerase: ACH46_19615.
  (S)-3-Hydroxybutanoyl-CoA <=> Acetoacetyl-CoA. (S)-3-Hydroxybutanoyl-CoA + NAD+ <=> Acetoacetyl-CoA + NADH + H+ (R01975, EC 1.1.1.35). Catalysed by 3-hydroxyacyl-CoA dehydrogenase / enoyl-CoA hydratase / 3-hydroxybutyryl-CoA epimerase: ACH46_19615.
  Acetoacetyl-CoA => Acetyl-CoA. 2 Acetyl-CoA <=> CoA + Acetoacetyl-CoA (R00238, EC 2.3.1.16, 2.3.1.9). Catalysed by acetyl-CoA C-acetyltransferase: ACH46_01565, ACH46_07345, ACH46_07755, ACH46_19620, ACH46_05230, ACH46_05770, ACH46_18870, ACH46_18875, ACH46_19125, ACH46_17465, ACH46_17495, ACH46_17635, ACH46_13110.
  Enzyme N6-(dihydrolipoyl)lysine => Enzyme N6-(lipoyl)lysine. Enzyme N6-(dihydrolipoyl)lysine + NAD+ <=> Enzyme N6-(lipoyl)lysine + NADH + H+ (R07618, EC 1.8.1.4). Catalysed by dihydrolipoyl dehydrogenase: ACH46_02575.
  4-Trimethylammoniobutanal => 4-Trimethylammoniobutanoate. 4-Trimethylammoniobutanal + NAD+ + H2O <=> 4-Trimethylammoniobutanoate + NADH + H+ (R03283, EC 1.2.1.3). Catalysed by aldehyde dehydrogenase (NAD+): ACH46_00390, ACH46_16335, ACH46_00305, ACH46_17310.

## Compounds on the reference map, across all species
Acetyl-CoA; 2-Oxoglutarate; Glycine; Succinate; L-Lysine; Thiamin diphosphate; Butanoyl-CoA; Acetoacetate; 2-Oxoadipate; Acetoacetyl-CoA; L-Pipecolate; 5-Aminopentanoate; N6-(L-1,3-Dicarboxypropyl)-L-lysine; (S)-2,3,4,5-Tetrahydropyridine-2-carboxylate; Carnitine; Glutarate; Glutaryl-CoA; D-Lysine; Crotonoyl-CoA; L-2-Aminoadipate; 5-Aminopentanamide; (R)-2-Hydroxyglutarate; (3S)-3,6-Diaminohexanoate; (S)-3-Hydroxybutanoyl-CoA; 4-Trimethylammoniobutanal; 4-Trimethylammoniobutanoate; (3S,5S)-3,5-Diaminohexanoate; Procollagen 5-hydroxy-L-lysine; (3S)-3-Hydroxy-N6,N6,N6-trimethyl-L-lysine; Cadaverine; Protein lysine; N6-Acetyl-L-lysine; 5-Acetamidopentanoate; (S)-2-Hydroxyglutarate; 6-Amino-2-oxohexanoate; 5-Oxopentanoate; 5-Phosphooxy-L-lysine; (S)-5-Amino-3-oxohexanoic acid; N6,N6,N6-Trimethyl-L-lysine; D-Lysopine; L-2-Aminoadipate 6-semialdehyde; Delta1-Piperideine-2-carboxylate; 5-(D-Galactosyloxy)-L-lysine-procollagen; (2R,5S)-2,5-Diaminohexanoate; L-3-Aminobutyryl-CoA; Protein N6-methyl-L-lysine; Protein N6,N6-dimethyl-L-lysine; Protein N6,N6,N6-trimethyl-L-lysine; 6-Acetamido-2-oxohexanoate; 2-Amino-5-oxohexanoate; [Dihydrolipoyllysine-residue succinyltransferase] S-glutaryldihydrolipoyllysine; 5-Aminopentanal; Enzyme N6-(lipoyl)lysine; Enzyme N6-(dihydrolipoyl)lysine; L-Hydroxylysine; 4-Carboxy-1-hydroxybutyryl-ThPP

## Related pathways
  Citrate cycle (TCA cycle); Lysine biosynthesis; Biotin metabolism
